Organism: Podargus strigoides. Proteins placed by automatic annotation (unreviewed entries).

Sub-pathway: GDP-L-fucose from GDP-alpha-D-mannose
Step 2 of 2: GDP-L-fucose synthase (EC 1.1.1.271). Genes: Tsta3 (PODSTR_R06649, A0A7L4GQ28)
  GDP-beta-L-fucose + NADP(+) = GDP-4-dehydro-alpha-D-rhamnose + NADPH + H(+) [RHEA:18885]

Pathway: GDP-L-fucose biosynthesis via de novo pathway (nucleotide-sugar biosynthesis) in Podargus strigoides.
